Dimethylallyl diphosphate biosynthesis in Murinocardiopsis flavida

Class: Isoprenoid biosynthesis. Proteins placed by automatic annotation (unreviewed entries).

Sub-pathway: dimethylallyl diphosphate from (2E)-4-hydroxy-3-methylbutenyl diphosphate
Step 1 of 1: 4-hydroxy-3-methylbut-2-enyl diphosphate reductase (EC 1.17.7.4). Genes: ispH (CLV63_1082, A0A2P8DJB0)
  dimethylallyl diphosphate + 2 oxidized [2Fe-2S]-[ferredoxin] + H2O = (2E)-4-hydroxy-3-methylbut-2-enyl diphosphate + 2 reduced [2Fe-2S]-[ferredoxin] + 2 H(+) [RHEA:24825]
  isopentenyl diphosphate + 2 oxidized [2Fe-2S]-[ferredoxin] + H2O = (2E)-4-hydroxy-3-methylbut-2-enyl diphosphate + 2 reduced [2Fe-2S]-[ferredoxin] + 2 H(+) [RHEA:24488]

Sub-pathway: dimethylallyl diphosphate from isopentenyl diphosphate
Step 1 of 1: isopentenyl-diphosphate Delta-isomerase (EC 5.3.3.2). Genes: idi (CLV63_104285, A0A2P8DPC9)
  isopentenyl diphosphate = dimethylallyl diphosphate [RHEA:23284]
